EMBL GEMs Cyanobacterium aponinum PCC 10605: Cofactor and Prosthetic Group Biosynthesis
Organism: Cyanobacterium aponinum PCC 10605
100 reactions and 80 genes.
The model file names no subsystems; reactions are grouped by the subsystem or pathway that their identifiers have in BiGG, VMH, KEGG or MetaCyc, so a group may be only a fragment of its pathway.

reaction | equation | compartment | EC | gene rule | PMID
4-amino-4-deoxychorismate synthase | Chorismate + L-Glutamine -> 4-amino-4-deoxychorismate + L-Glutamate | cytosol | 2.6.1.85 | WP_015218832.1 and WP_015219113.1 | -
4-aminobenzoate synthase | 4-amino-4-deoxychorismate -> 4-Aminobenzoate + H+ + Pyruvate | cytosol | 4.1.3.38 | WP_015221058.1 | -
1-deoxy-D-xylulose 5-phosphate synthase | Glyceraldehyde 3-phosphate + H+ + Pyruvate -> CO2 + 1-deoxy-D-xylulose 5-phosphate | cytosol | 2.2.1.7 | WP_015217964.1 | -
1-deoxy-D-xylulose reductoisomerase | 1-deoxy-D-xylulose 5-phosphate + H+ + NADPH -> 2-C-methyl-D-erythritol 4-phosphate + NADP+ | cytosol | 1.1.1.267 | WP_015218614.1 | -
2-C-methyl-D-erythritol 4-phosphate cytidylyltransferase | 2-C-methyl-D-erythritol 4-phosphate + CTP + H+ -> 4-(cytidine 5'-diphospho)-2-C-methyl-D-erythritol + Diphosphate | cytosol | 2.7.7.60 | WP_015219302.1 | -
4-(cytidine 5'-diphospho)-2-C-methyl-D-erythritol kinase | 4-(cytidine 5'-diphospho)-2-C-methyl-D-erythritol + ATP -> 2-phospho-4-(cytidine 5'-diphospho)-2-C-methyl-D-erythritol + ADP + H+ | cytosol | 2.7.1.148 | WP_015218710.1 | -
2-C-methyl-D-erythritol 2,4-cyclodiphosphate synthase | 2-phospho-4-(cytidine 5'-diphospho)-2-C-methyl-D-erythritol -> 2-C-methyl-D-erythritol 2,4-cyclodiphosphate + CMP | cytosol | 4.6.1.12 | WP_015217978.1 | -
Pyridoxine 5'-phosphate synthase | 1-deoxy-D-xylulose 5-phosphate + NAD+ + O-Phospho-4-hydroxy-L-threonine -> CO2 + H+ + 2 H2O + NADH + Pyridoxine 5'-phosphate + Phosphate | cytosol | - | WP_015220745.1 | -
Pyridoxine 5'-phosphate oxidase | O2 + Pyridoxine 5'-phosphate -> Hydrogen peroxide + Pyridoxal 5'-phosphate | cytosol | 1.4.3.5 | WP_015218170.1 or WP_015219303.1 or WP_015219911.1 | -
D-alanine transaminase | D-Alanine + Pyridoxal 5'-phosphate -> Pyridoxamine 5'-phosphate + Pyruvate | cytosol | - | - | -
Hypothetical enyme | H2O + Pyridoxamine 5'-phosphate -> Phosphate + Pyridoxamine | cytosol | 3.1.3.74 | - | -
Pyridoxal 5-phosphate phosphatase | H2O + Pyridoxal 5'-phosphate -> Phosphate + Pyridoxal | cytosol | 3.1.3.74 | WP_015221135.1 | -
Pyridoxal kinase | ATP + Pyridoxal -> ADP + H+ + Pyridoxal 5'-phosphate | cytosol | 2.7.1.35 | - | -
Thiazole phosphate synthesis | ATP + L-Cysteine + 1-deoxy-D-xylulose 5-phosphate + L-Tyrosine -> 4-Methyl-5-(2-phosphoethyl)-thiazole + L-Alanine + AMP + CO2 + H+ + H2O + Diphosphate + 4-Hydroxy-benzyl alcohol | cytosol | - | WP_015218108.1 or WP_015218605.1 | -
Thiamine-phosphate diphosphorylase | 2-Methyl-4-amino-5-hydroxymethylpyrimidine diphosphate + 4-Methyl-5-(2-phosphoethyl)-thiazole + H+ -> Diphosphate + Thiamin monophosphate | cytosol | 2.5.1.3 | - | -
Thiamine-phosphate kinase | ATP + Thiamin monophosphate -> ADP + Thiamine diphosphate | cytosol | 2.7.4.16 | WP_015218485.1 | -
2-oxoglutarate decarboxylase | 2-Oxoglutarate + H+ + Thiamine diphosphate -> CO2 + Succinate semialdehyde-thiamin diphosphate anion | cytosol | 4.1.1.71 | WP_015219328.1 | -
2-succinyl-6-hydroxy-2,4-cyclohexadiene 1-carboxylate synthase | Isochorismate + Succinate semialdehyde-thiamin diphosphate anion -> 2-Succinyl-6-hydroxy-2,4-cyclohexadiene-1-carboxylate + Pyruvate + Thiamine diphosphate | cytosol | - | WP_015219328.1 | -
O-succinylbenzoate-CoA synthase | 2-Succinyl-6-hydroxy-2,4-cyclohexadiene-1-carboxylate -> H2O + O-Succinylbenzoate | cytosol | 4.2.1.113 | WP_015218472.1 | -
O-succinylbenzoate-CoA ligase | ATP + CoA + O-Succinylbenzoate -> AMP + Diphosphate + O-Succinylbenzoyl-CoA | cytosol | 6.2.1.26 | WP_015218205.1 | -
Naphthoate synthase | O-Succinylbenzoyl-CoA -> CoA + 1,4-Dihydroxy-2-naphthoate | cytosol | 4.1.3.36 | WP_015219176.1 | -
1,4-dihydroxy-2-naphthoate octaprenyltransferase | 1,4-Dihydroxy-2-naphthoate + H+ + All-trans-Octaprenyl diphosphate -> 2-Demethylmenaquinol 8 + CO2 + Diphosphate | cytosol | 2.5.1.74 | - | -
S-adenosylmethione:2-demthylmenaquinole methyltransferase (menaquinone 8) | 2-Demethylmenaquinol 8 + S-Adenosyl-L-methionine -> S-Adenosyl-L-homocysteine + H+ + Menaquinol 8 | cytosol | 2.1.1.163 | WP_041922776.1 | -
Dihydrofolate synthase | ATP + Dihydropteroate + L-Glutamate -> ADP + 7,8-Dihydrofolate + H+ + Phosphate | cytosol | 6.3.2.17 | WP_015218001.1 | -
Dihydrofolate reductase | 7,8-Dihydrofolate + H+ + NADPH <-> NADP+ + 5,6,7,8-Tetrahydrofolate | cytosol | 1.5.1.3 | - | -
Gamma-glutamylcysteine synthetase | ATP + L-Cysteine + L-Glutamate -> ADP + Gamma-L-Glutamyl-L-cysteine + H+ + Phosphate | cytosol | 6.3.2.2 | - | -
Glutathione synthetase | ATP + Gamma-L-Glutamyl-L-cysteine + Glycine -> ADP + Reduced glutathione + H+ + Phosphate | cytosol | 6.3.2.3 | WP_015219868.1 | -
Formaldehyde glutathione ligase (spontaneous) | Formaldehyde + Reduced glutathione <-> Hydroxymethylglutathione | cytosol | 4.4.1.22 | none (spontaneous) | -
Formaldehyde dehydrogenase | Hydroxymethylglutathione + NAD+ <-> S-Formylglutathione + H+ + NADH | cytosol | 1.1.1, 1.1.1.284 | WP_041922819.1 | -
S-Formylglutathione hydralase | S-Formylglutathione + H2O -> Formate + Reduced glutathione + H+ | cytosol | 3.1.2.12 | - | -
Glutathione oxidoreductase | Oxidized glutathione + H+ + NADPH <-> 2 Reduced glutathione + NADP+ | cytosol | 1.8.1.7 | - | -
Glutamyl-tRNA synthetase | ATP + L-Glutamate + TRNA (Glu) -> AMP + L-Glutamyl-tRNA(Glu) + Diphosphate | cytosol | 6.1.1.24 | WP_015218181.1 | -
Glutamyl-tRNA reductase | L-Glutamyl-tRNA(Glu) + H+ + NADPH -> L-Glutamate 1-semialdehyde + NADP+ + TRNA (Glu) | cytosol | 1.2.1.70 | WP_015218744.1 | -
Glutamate-1-semialdehyde aminotransferase | L-Glutamate 1-semialdehyde <-> 5-Amino-4-oxopentanoate | cytosol | 5.4.3.8 | WP_015218030.1 | -
Porphobilinogen synthase | 2 5-Amino-4-oxopentanoate -> H+ + 2 H2O + Porphobilinogen | cytosol | 4.2.1.24 | WP_015218134.1 or WP_015221099.1 | -
Hydroxymethylbilane synthase | H2O + 4 Porphobilinogen -> Hydroxymethylbilane + 4 Ammonium | cytosol | 4.3.1.8 | WP_015218178.1 | -
Uroporphyrinogen-III synthase | Hydroxymethylbilane -> H2O + Uroporphyrinogen III | cytosol | 4.2.1.75 | WP_015218340.1 | -
Uroporphyrinogen decarboxylase (uroporphyrinogen III) | 4 H+ + Uroporphyrinogen III -> 4 CO2 + Coproporphyrinogen III | cytosol | 4.1.1.37 | WP_015219791.1 | -
Coproporphyrinogen oxidase (O2 required) | Coproporphyrinogen III + 2 H+ + O2 -> 2 CO2 + 2 H2O + Protoporphyrinogen IX | cytosol | 1.3.3.3 | WP_015218491.1 or WP_015220204.1 | -
Protoporphyrinogen oxidase (aerobic) | 1.5 O2 + Protoporphyrinogen IX -> 3 H2O + Protoporphyrin | cytosol | 1.3.3.4 | WP_015218465.1 or WP_015219660.1 | -
Ferrochelatase | Fe2+ + Protoporphyrin -> 2 H+ + Protoheme | cytosol | 4.99.1.1 | WP_015219460.1 | -
Heme O synthase | Farnesyl diphosphate + H2O + Protoheme -> Heme O + Diphosphate | cytosol | 2.5.1.- | WP_015219236.1 | -
O-Phospho-4-hydroxy-L-threonine:2-oxoglutarate aminotransferase | L-Glutamate + 2-Oxo-3-hydroxy-4-phosphobutanoate <-> 2-Oxoglutarate + O-Phospho-4-hydroxy-L-threonine | cytosol | 2.6.1.52 | - | -
5-amino-6-(5-phosphoribosylamino)uracil reductase | 5-Amino-6-(5'-phosphoribosylamino)uracil + H+ + NADPH -> 5-Amino-6-(5'-phosphoribitylamino)uracil + NADP+ | cytosol | 1.1.1.193 | WP_015219617.1 | -
Pyrimidine phosphatase | 5-Amino-6-(5'-phosphoribitylamino)uracil + H2O -> 4-(1-D-Ribitylamino)-5-aminouracil + Phosphate | cytosol | 3.1.3.- | - | -
Riboflavin synthase | 4-(1-D-Ribitylamino)-5-aminouracil + 3,4-dihydroxy-2-butanone 4-phosphate -> 6,7-Dimethyl-8-(1-D-ribityl)lumazine + 2 H2O + Phosphate | cytosol | 2.5.1.78 | WP_041922740.1 | -
Riboflavin synthase | 2 6,7-Dimethyl-8-(1-D-ribityl)lumazine -> 4-(1-D-Ribitylamino)-5-aminouracil + Riboflavin | cytosol | 2.5.1.9 | WP_015218100.1 | -
Riboflavin kinase | ATP + Riboflavin -> ADP + FMN + H+ | cytosol | 2.7.1.26 | WP_015219907.1 | -
FMN adenylyltransferase | ATP + FMN + H+ -> FAD + Diphosphate | cytosol | 2.7.7.2 | WP_015219907.1 | -
FMN reductase | FMN + H+ + NADH -> Reduced FMN + NAD+ | cytosol | 1.5.1.42 | WP_015220370.1 | -
Aspartate 1-decarboxylase | L-Aspartate + H+ -> Beta-Alanine + CO2 | cytosol | 4.1.1.15 | WP_015219135.1 or WP_015219237.1 | -
Pantothenate synthase | Beta-Alanine + ATP + (R)-Pantoate -> AMP + H+ + (R)-Pantothenate + Diphosphate | cytosol | 6.3.2.1 | WP_015219582.1 | -
Pantothenate kinase | ATP + (R)-Pantothenate -> D-4'-Phosphopantothenate + ADP + H+ | cytosol | 2.7.1.33 | WP_015219579.1 | -
L-aspartate oxidase | L-Aspartate + Ubiquinone-8 -> H+ + Iminoaspartate + Ubiquinol-8 | cytosol | - | WP_015220780.1 | -
Quinolinate synthase | Dihydroxyacetone phosphate + Iminoaspartate -> 2 H2O + Phosphate + Quinolinate | cytosol | 2.5.1.72 | WP_015219379.1 | -
Nicotinate-nucleotide diphosphorylase (carboxylating) | 2 H+ + 5-Phospho-alpha-D-ribose 1-diphosphate + Quinolinate -> CO2 + Nicotinate D-ribonucleotide + Diphosphate | cytosol | 2.4.2.19 | WP_015218275.1 | -
L-aspartate oxidase | L-Aspartate + Menaquinone 8 -> H+ + Iminoaspartate + Menaquinol 8 | cytosol | - | WP_015220780.1 | -
L-aspartate oxidase | L-Aspartate + Fumarate -> H+ + Iminoaspartate + Succinate | cytosol | 1.5.99 | WP_015220780.1 | -
L-aspartate oxidase | L-Aspartate + O2 -> H+ + Hydrogen peroxide + Iminoaspartate | cytosol | 1.4.3.16 | WP_015220780.1 | -
Biotin synthase | Dethiobiotin + 2 Sulfur <-> Biotin + Hydrogen sulfide | cytosol | 2.8.1.6 | - | -
Biotin synthase | S-Adenosyl-L-methionine + Dethiobiotin + Sulfur -> Biotin + 5'-Deoxyadenosine + H+ + L-Methionine | cytosol | 2.8.1.6 | WP_083887261.1 | -
5'-deoxyadenosine nuclosidase | 5'-Deoxyadenosine + H2O -> 5'-deoxyribose + Adenine | cytosol | - | - | -
3,4-Dihydroxy-2-butanone-4-phosphate synthase | D-Ribulose 5-phosphate -> 3,4-dihydroxy-2-butanone 4-phosphate + Formate + H+ | cytosol | 4.1.99.12 | WP_015218020.1 | -
1-hydroxy-2-methyl-2-(E)-butenyl 4-diphosphate reductase (dmpp) | H+ + 1-hydroxy-2-methyl-2-(E)-butenyl 4-diphosphate + NADH -> Dimethylallyl diphosphate + H2O + NAD+ | cytosol | 1.17.1.2 | WP_015220125.1 | -
Dimethylallyltranstransferase | Dimethylallyl diphosphate + Isopentenyl diphosphate -> Geranyl diphosphate + Diphosphate | cytosol | 2.5.1.1 | WP_015219826.1 or WP_041922439.1 | -
Geranyltranstransferase | Geranyl diphosphate + Isopentenyl diphosphate -> Farnesyl diphosphate + Diphosphate | cytosol | 2.5.1.10 | WP_015218734.1 or WP_015219826.1 | -
Octaprenyl pyrophosphate synthase | Farnesyl diphosphate + 5 Isopentenyl diphosphate -> All-trans-Octaprenyl diphosphate + 5 Diphosphate | cytosol | 2.5.1.90 | WP_015219826.1 | -
Isopentenyl-diphosphate D-isomerase | Isopentenyl diphosphate <-> Dimethylallyl diphosphate | cytosol | 5.3.3.2 | WP_015218211.1 | -
Erythrose 4-phosphate dehydrogenase | D-Erythrose 4-phosphate + H2O + NAD+ <-> 4-Phospho-D-erythronate + 2 H+ + NADH | cytosol | 1.2.1.72 | WP_015218478.1 | -
Erythronate 4-phosphate (4per) dehydrogenase | 4-Phospho-D-erythronate + NAD+ <-> H+ + NADH + 2-Oxo-3-hydroxy-4-phosphobutanoate | cytosol | 1.1.1.290 | - | -
Glutathione hydralase (periplasmic) | Reduced glutathione + H2O -> Cys-Gly + L-Glutamate | periplasm | 3.4.19, 3.4.19.13 | WP_015220430.1 | -
GTP cyclohydrolase I | GTP + H2O -> 2-Amino-4-hydroxy-6-(erythro-1,2,3-trihydroxypropyl)dihydropteridine triphosphate + Formate + H+ | cytosol | 3.5.4.16 | WP_015218358.1 or WP_015219323.1 | -
Dihydroneopterin triphosphate pyrophosphatase | 2-Amino-4-hydroxy-6-(erythro-1,2,3-trihydroxypropyl)dihydropteridine triphosphate + H2O -> Dihydroneopterin monophosphate + H+ + Diphosphate | cytosol | 3.6.1.67 | WP_015220122.1 or WP_015221126.1 | -
Dihydroneopterin monophosphate dephosphorylase | Dihydroneopterin monophosphate + H2O -> Dihydroneopterin + Phosphate | cytosol | 3.6.1.- | WP_015220956.1 or WP_015221126.1 | -
GTP diphosphokinase | ATP + GTP -> AMP + Guanosine 3'-diphosphate 5'-triphosphate + H+ | cytosol | 2.7.6.5 | WP_015219589.1 | -
Guanosine 3'-diphosphate 5'-triphosphate 3'-diphosphatase | Guanosine 3'-diphosphate 5'-triphosphate + H2O -> GTP + Diphosphate | cytosol | 3.1.7.2 | - | -
Hydroxymethylpyrimidine kinase (ATP) | 4-Amino-5-hydroxymethyl-2-methylpyrimidine + ATP -> 4-Amino-2-methyl-5-phosphomethylpyrimidine + ADP + H+ | cytosol | 2.7.1.49 | - | -
Phosphomethylpyrimidine kinase | 4-Amino-2-methyl-5-phosphomethylpyrimidine + ATP -> 2-Methyl-4-amino-5-hydroxymethylpyrimidine diphosphate + ADP | cytosol | 2.7.4.7 | - | -
2-Methyl-4-amino-5-hydroxymethylpyrimidine diphosphatase | 2-Methyl-4-amino-5-hydroxymethylpyrimidine diphosphate + H2O -> 4-Amino-2-methyl-5-phosphomethylpyrimidine + H+ + Phosphate | cytosol | - | WP_015221135.1 | -
Isochorismate synthase | Chorismate <-> Isochorismate | cytosol | 5.4.4.2 | WP_015218330.1 | -
1-hydroxy-2-methyl-2-(E)-butenyl 4-diphosphate reductase (ipdp) | H+ + 1-hydroxy-2-methyl-2-(E)-butenyl 4-diphosphate + NADH -> H2O + Isopentenyl diphosphate + NAD+ | cytosol | 1.17.1.2 | WP_015220125.1 | -
Lipoyl(octanoyl) transferase | H+ + Octanoyl-ACP (n-C8:0ACP) -> Acyl carrier protein + Octanoate (protein bound) | cytosol | - | WP_015220012.1 | -
Lipoate synthase | [4Fe-4S] iron-sulfur cluster + 2 S-Adenosyl-L-methionine + H+ + NAD+ + Octanoate (protein bound) -> [2Fe-2S] iron-sulfur cluster + 2 5'-Deoxyadenosine + 2 Fe2+ + Lipoate (protein bound) + 2 L-Methionine + NADH | cytosol | - | WP_015220921.1 | -
Biotin synthase | [2Fe-2S] iron-sulfur cluster + S-Adenosyl-L-methionine + Dethiobiotin -> [2Fe-1S] desulfurated iron-sulfur cluster + Biotin + 5'-Deoxyadenosine + H+ + L-Methionine | cytosol | - | - | -
ISC [2Fe-2S] regeneration | [2Fe-1S] desulfurated iron-sulfur cluster + IscS with bound sulfur + IscU scaffold protein -> 4 H+ + IscS sulfur acceptor protein + IscU with bound [2Fe-2S] cluster | cytosol | - | WP_015218565.1 and WP_015219149.1 | -
ISC Cysteine desulfuration | L-Cysteine + IscS sulfur acceptor protein -> L-Alanine + IscS with bound sulfur | cytosol | - | WP_015219149.1 or WP_015220816.1 | -
ISC [2Fe-2S] Synthesis II | FADH2 + 2 Fe2+ + 2 IscS with bound sulfur + IscU with bound [2Fe-2S] cluster -> FAD + 6 H+ + 2 IscS sulfur acceptor protein + IscU with two bound [2Fe-2S] clusters | cytosol | - | WP_015218565.1 and WP_015219149.1 | -
ISC [4Fe-4S] Reduction | FADH2 + 2 H+ + IscU with two bound [2Fe-2S] clusters -> FAD + IscU with bound [4Fe-4S] cluster | cytosol | - | WP_015218565.1 and WP_015219149.1 | -
ISC [4Fe-4S] Transfer | 4 H+ + IscU with bound [4Fe-4S] cluster -> [4Fe-4S] iron-sulfur cluster + IscU scaffold protein | cytosol | - | WP_015218565.1 and WP_015219149.1 | -
ISC [2Fe-2S] Transfer | 4 H+ + IscU with bound [2Fe-2S] cluster -> [2Fe-2S] iron-sulfur cluster + IscU scaffold protein | cytosol | - | WP_015218565.1 and WP_015219149.1 | -
3-methyl-2-oxobutanoate hydroxymethyltransferase | 3-Methyl-2-oxobutanoate + H2O + 5,10-Methylenetetrahydrofolate -> 2-Dehydropantoate + 5,6,7,8-Tetrahydrofolate | cytosol | 2.1.2.11 | WP_015220087.1 | -
2-dehydropantoate 2-reductase | 2-Dehydropantoate + H+ + NADPH -> NADP+ + (R)-Pantoate | cytosol | 1.1.1.169 | WP_015220954.1 | -
NAD diphosphatase | H2O + NAD+ -> AMP + 2 H+ + NMN | cytosol | 3.6.1.9 | WP_015219267.1 | -
Nicotinamide-nucleotide adenylyltransferase | ATP + H+ + NMN -> NAD+ + Diphosphate | cytosol | 2.7.7.18 | - | -
NMN nucleosidase | H2O + NMN -> H+ + Nicotinamide + Alpha-D-Ribose 5-phosphate | cytosol | 3.2.2.14 | - | -
NAD kinase | ATP + NAD+ -> ADP + H+ + NADP+ | cytosol | 2.7.1.23 | WP_015218316.1 or WP_015218495.1 | -
Nmn hydrolysis | H2O + NMN -> Phosphate + N Ribosylnicotinamide C11H15N2O5 | extracellular space | 3.1.3.5 | WP_015221125.1 | -
Phosphopantothenoylcysteine decarboxylase | N-((R)-4-Phosphopantothenoyl)-L-cysteine + H+ -> CO2 + Pantetheine 4'-phosphate | cytosol | 4.1.1.36 | WP_015220724.1 | -
Pantetheine-phosphate adenylyltransferase | ATP + H+ + Pantetheine 4'-phosphate -> Dephospho-CoA + Diphosphate | cytosol | 2.7.7.3 | WP_015218697.1 | -
Dephospho-CoA kinase | ATP + Dephospho-CoA -> ADP + CoA + H+ | cytosol | 2.7.1.24 | WP_015218179.1 | -